Pathway: beta-Lactam resistance - Roseburia rectibacter
KEGG pathway rrk01501
Organism: Roseburia rectibacter (Prokaryotes > Bacteria > Clostridia > Roseburia)
Projected from a reference pathway through KEGG orthologs, so not all of it need apply to this organism.
Class: Human Diseases > Drug resistance: antimicrobial

The beta-lactam antibiotics are the most widely used group of antibiotics, which exert their effect by interfering with the structural crosslinking of peptidoglycans in bacterial cell walls. Over the past decades, a rapid increase in the number of beta-lactam-resistant clinical isolates is observed. Bacterial resistance to beta-lactam antibiotics can be achieved by any of the following strategies: producing inactivating enzymes called beta-lactamases, altering the beta-lactam targets of penicillin-binding proteins (PBPs), reducing transport of beta-lactams into the periplasmic space via changes in porins, and using the mechanisms for exclusion of beta-lactams by way of efflux pumps. Resistance may result from intrinsic properties of organisms, through gene mutations, and through plasmid- and transposon-specified genes.

[Interactions and regulation (reference wiring, genes placed by orthology)]
- beta-Lactam antibiotics inhibits H8S51_016390 [mrcA].
- beta-Lactam antibiotics indirectly activates H8S51_002005 [oppA] group (H8S51_002005 [oppA], H8S51_002010 [oppB], H8S51_002015 [oppC], H8S51_002020 [oppD], H8S51_004420 [oppF], H8S51_002025 [oppF]).
- beta-Lactam antibiotics activates H8S51_006850 [blaR1]/H8S51_004640 [blaR1].
- H8S51_006850 [blaR1]/H8S51_004640 [blaR1] inhibits H8S51_006855 [blaI]/H8S51_004635 [blaI].
- H8S51_002005 [oppA] group indirectly activates H8S51_004995 [nagZ]/H8S51_015070 [nagZ].
- H8S51_004995 [nagZ]/H8S51_015070 [nagZ] indirectly inhibits H8S51_006855 [blaI]/H8S51_004635 [blaI].

[Genes]
- H8S51_004995: glycoside hydrolase family 3 protein [K01207; EC 3.2.1.52]
- H8S51_015070: glycoside hydrolase family 3 protein [K01207; EC 3.2.1.52]
- H8S51_002005: peptide ABC transporter substrate-binding protein [K15580]
- H8S51_002010: ABC transporter permease [K15581]
- H8S51_002015: ABC transporter permease [K15582]
- H8S51_002020: ABC transporter ATP-binding protein [K15583]
- H8S51_004420: ATP-binding cassette domain-containing protein [K10823]
- H8S51_002025: ATP-binding cassette domain-containing protein [K10823]
- H8S51_006850: BlaR1 family beta-lactam sensor/signal transducer [K02172]
- H8S51_004640: M56 family metallopeptidase [K02172]
- H8S51_006855: BlaI/MecI/CopY family transcriptional regulator [K02171]
- H8S51_004635: BlaI/MecI/CopY family transcriptional regulator [K02171]
- H8S51_016390: PBP1A family penicillin-binding protein [K05366; EC 2.4.99.28, 3.4.16.4]
